Fatty Acid Degradation in Pseudomonas lurida
Subsystem of KBase model GCF_001708485.1, a genome-scale metabolic model of Pseudomonas lurida. It holds 5 reactions and 15 genes.
The model file names no subsystems; reactions are grouped by the subsystem or pathway that their identifiers have in BiGG, VMH, KEGG or MetaCyc, so a group may be only a fragment of its pathway.

1. (S)-3-Hydroxybutanoyl-CoA:NAD+ oxidoreductase (rxn01451_c0), EC 1.1.1.211, 1.1.1.35
   NAD + (S)-3-Hydroxybutyryl-CoA <-> NADH + H+ + Acetoacetyl-CoA  (cytosol)
   Genes: A7318_RS06350 and A7318_RS06920 and A7318_RS20170 and A7318_RS25100

2. Acetyl-CoA:acetyl-CoA C-acetyltransferase (rxn00178_c0), EC 2.3.1.9
   2 Acetyl-CoA <-> CoA + Acetoacetyl-CoA  (cytosol)
   Genes: (A7318_RS09595 and A7318_RS01790 and A7318_RS13315 and A7318_RS18360 and A7318_RS20175 and A7318_RS06925 and A7318_RS14590) or (A7318_RS09595 and A7318_RS01790 and A7318_RS13315 and A7318_RS18360 and A7318_RS20175 and A7318_RS06925 and A7318_RS14590)

3. (S)-3-Hydroxybutanoyl-CoA 3-epimerase (rxn02345_c0), EC 5.1.2.3
   (S)-3-Hydroxybutyryl-CoA <-> (R)-3-Hydroxybutanoyl-CoA  (cytosol)
   Genes: A7318_RS06920 and A7318_RS20170

4. (S)-3-Hydroxybutanoyl-CoA hydro-lyase (rxn02167_c0), EC 4.2.1.-, 4.2.1.17, 4.2.1.55
   (S)-3-Hydroxybutyryl-CoA <-> H2O + Crotonyl-CoA  (cytosol)
   Genes: A7318_RS09775 and A7318_RS10230 and A7318_RS06920 and A7318_RS22530

5. Butanoyl-CoA:oxygen 2-oxidoreductase (rxn00872_c0), EC 1.3.3.6, 1.3.8.1, 1.3.99.-
   Crotonyl-CoA + FADH2 -> FAD + H+ + Butyryl-CoA  (cytosol)
   Genes: A7318_RS16825

Genes: A7318_RS06350, A7318_RS06920, A7318_RS20170, A7318_RS25100, A7318_RS09595, A7318_RS01790, A7318_RS13315, A7318_RS18360, A7318_RS20175, A7318_RS06925, A7318_RS14590, A7318_RS16825, A7318_RS09775, A7318_RS10230, A7318_RS22530